MapMan bin: Lipid metabolism > glycerolipid biosynthesis > phosphatidylcholine > choline homeostasis
Species: Chlamydomonas reinhardtii
Database: MapMan bin assignment (PLAZA 5.0)
Identifier: 5.2.5.5
Parent bin: Lipid metabolism > glycerolipid biosynthesis > phosphatidylcholine
Child terms with annotated genes: Lipid metabolism > glycerolipid biosynthesis > phosphatidylcholine > choline homeostasis > phosphocholine phosphatase (2)

Lipid metabolism > glycerolipid biosynthesis > phosphatidylcholine > choline homeostasis > phosphocholine phosphatase (2):
CHLRE_02g114500v5, CHLRE_14g631850v5
